One subsystem of EMBL GEMs Anaerococcus pacaensis 9403502, a genome-scale metabolic model of Anaerococcus pacaensis 9403502: 37 reactions and 22 genes.
The model file names no subsystems; reactions are grouped by the subsystem or pathway that their identifiers have in BiGG, VMH, KEGG or MetaCyc, so a group may be only a fragment of its pathway.

1. Acyl-[acyl-carrier-protein] synthetase  (n-C18:0), EC 6.2.1.20
   Acyl carrier protein + ATP + Octadecanoate (n-C18:0) → AMP + Octadecanoyl-ACP (n-C18:0ACP) + Diphosphate  (cytosol)

2. D-alanine-D-alanine ligase (reversible), EC 6.3.2.4
   2 D-Alanine + ATP ⇌ ADP + D-Alanyl-D-alanine + H+ + Phosphate  (cytosol)
   Genes: WP_019190871.1 or WP_019191756.1

3. UDP-N-acetylmuramoyl-L-alanyl-D-glutamyl-meso-2,6-diaminopimeloyl-D-alanyl-D-alanine synthetase, EC 6.3.2.10
   D-Alanyl-D-alanine + ATP + UDP-N-acetylmuramoyl-L-alanyl-D-gamma-glutamyl-meso-2,6-diaminopimelate → ADP + H+ + Phosphate + UDP-N-acetylmuramoyl-L-alanyl-D-glutamyl-meso-2,6-diaminopimeloyl-D-alanyl-D-alanine  (cytosol)
   Genes: WP_019190872.1

4. Phospho-N-acetylmuramoyl-pentapeptide-transferase (meso-2,6-diaminopimelate), EC 2.7.8.13
   Undecaprenyl phosphate + UDP-N-acetylmuramoyl-L-alanyl-D-glutamyl-meso-2,6-diaminopimeloyl-D-alanyl-D-alanine → Undecaprenyl-diphospho-N-acetylmuramoyl-L-alanyl-D-glutamyl-meso-2,6-diaminopimeloyl-D-alanyl-D-alanine + UMP  (cytosol)
   Genes: WP_034428329.1

5. UDP-N-acetylglucosamine-N-acetylmuramyl-(pentapeptide)pyrophosphoryl-undecaprenol N-acetylglucosamine transferase, EC 2.4.1.227
   UDP-N-acetyl-D-glucosamine + Undecaprenyl-diphospho-N-acetylmuramoyl-L-alanyl-D-glutamyl-meso-2,6-diaminopimeloyl-D-alanyl-D-alanine → H+ + Undecaprenyl-diphospho-N-acetylmuramoyl-(N-acetylglucosamine)-L-ala-D-glu-meso-2,6-diaminopimeloyl-D-ala-D-ala + UDP  (cytosol)
   Genes: WP_019192076.1

6. Ethanolamine ammonia-lyase, EC 4.3.1.7
   Ethanolamine → Acetaldehyde + Ammonium  (cytosol)

7. Fatty-acid-CoA thioesterase (hexadecanoate), EC 3.1.2.22
   H2O + Palmitoyl-CoA (n-C16:0CoA) → CoA + H+ + Hexadecanoate (n-C16:0)  (cytosol)

8. Acyl-[acyl-carrier-protein] synthetase  (n-C16:0), EC 6.2.1.20
   Acyl carrier protein + ATP + Hexadecanoate (n-C16:0) → AMP + Palmitoyl-ACP (n-C16:0ACP) + Diphosphate  (cytosol)

9. Fatty-acid-CoA ligase (tetradecenoate transport via vectoral Co-A coupling)
   ATP [cytosol] + CoA [cytosol] + H+ [periplasm] + Tetradecenoate (n-C14:1) [periplasm] → AMP [cytosol] + H+ [cytosol] + Diphosphate [cytosol] + Tetradecenoyl-CoA (n-C14:1CoA) [cytosol]

10. Fatty-acid-CoA ligase (hexadecenoate transport via vectoral Co-A coupling)
   ATP [cytosol] + CoA [cytosol] + H+ [periplasm] + Hexadecenoate (n-C16:1) [periplasm] → AMP [cytosol] + H+ [cytosol] + Hexadecenoyl-CoA (n-C16:1CoA) [cytosol] + Diphosphate [cytosol]

11. Fatty-acid-CoA thioesterase (hexadecenoate)
   H2O + Hexadecenoyl-CoA (n-C16:1CoA) → CoA + H+ + Hexadecenoate (n-C16:1)  (cytosol)

12. Fatty-acid-CoA ligase (octadecenoate transport via vectoral Co-A coupling)
   ATP [cytosol] + CoA [cytosol] + H+ [periplasm] + Octadecenoate (n-C18:1) [periplasm] → AMP [cytosol] + H+ [cytosol] + Octadecenoyl-CoA (n-C18:1CoA) [cytosol] + Diphosphate [cytosol]

13. Fatty-acid-CoA thioesterase (octadecenoate)
   H2O + Octadecenoyl-CoA (n-C18:1CoA) → CoA + H+ + Octadecenoate (n-C18:1)  (cytosol)

14. Acyl-[acyl-carrier-protein] synthetase  (n-C18:1)
   Acyl carrier protein + ATP + Octadecenoate (n-C18:1) → AMP + Cis-octadec-11-enoyl-[acyl-carrier protein] (n-C18:1) + Diphosphate  (cytosol)

15. Glucosamine-1-phosphate N-acetyltransferase, EC 2.3.1.157
   Acetyl-CoA + D-Glucosamine 1-phosphate → N-Acetyl-D-glucosamine 1-phosphate + CoA + H+  (cytosol)
   Genes: WP_019191293.1 or WP_019191549.1

16. UDP-N-acetylglucosamine diphosphorylase, EC 2.7.7.23
   N-Acetyl-D-glucosamine 1-phosphate + H+ + UTP → Diphosphate + UDP-N-acetyl-D-glucosamine  (cytosol)
   Genes: WP_019191293.1 or WP_019191549.1

17. UDP-N-acetylglucosamine 1-carboxyvinyltransferase, EC 2.5.1.7
   Phosphoenolpyruvate + UDP-N-acetyl-D-glucosamine → Phosphate + UDP-N-acetyl-3-O-(1-carboxyvinyl)-D-glucosamine  (cytosol)
   Genes: WP_034428591.1

18. UDP-N-acetylenolpyruvoylglucosamine reductase, EC 1.3.1.98
   H+ + NADPH + UDP-N-acetyl-3-O-(1-carboxyvinyl)-D-glucosamine → NADP+ + UDP-N-acetylmuramate  (cytosol)
   Genes: WP_019192428.1

19. UDP-N-acetylmuramoyl-L-alanine synthetase, EC 6.3.2.8
   L-Alanine + ATP + UDP-N-acetylmuramate → ADP + H+ + Phosphate + UDP-N-acetylmuramoyl-L-alanine  (cytosol)
   Genes: WP_019191546.1

20. UDP-N-acetylmuramoyl-L-alanyl-D-glutamate synthetase, EC 6.3.2.9
   ATP + D-Glutamate + UDP-N-acetylmuramoyl-L-alanine → ADP + H+ + Phosphate + UDP-N-acetylmuramoyl-L-alanyl-D-glutamate  (cytosol)
   Genes: WP_019192075.1

21. UDP-N-acetylmuramoyl-L-alanyl-D-glutamyl-meso-2,6-diaminopimelate synthetase, EC 6.3.2.13
   Meso-2,6-Diaminoheptanedioate + ATP + UDP-N-acetylmuramoyl-L-alanyl-D-glutamate → ADP + H+ + Phosphate + UDP-N-acetylmuramoyl-L-alanyl-D-gamma-glutamyl-meso-2,6-diaminopimelate  (cytosol)
   Genes: WP_019190968.1 or WP_034428197.1

22. Glutamate racemase, EC 5.1.1.3
   D-Glutamate ⇌ L-Glutamate  (cytosol)
   Genes: WP_019190825.1

23. Murein D,D-carboxypeptidase (murein5p3p) (periplasm), EC 3.4.16.4
   H2O + Two linked disacharide pentapeptide and tripeptide murein units (uncrosslinked, middle of chain) → D-Alanine + Two linked disacharide tetrapeptide and tripeptide murein units (uncrosslinked, middle of chain)  (extracellular space)
   Genes: WP_019191827.1 or WP_019192216.1

24. Murein polymerizing transglycosylase
   2 Undecaprenyl-diphospho-N-acetylmuramoyl-(N-acetylglucosamine)-L-ala-D-glu-meso-2,6-diaminopimeloyl-D-ala-D-ala → 2 H+ + Two linked disacharide pentapeptide murein units (uncrosslinked, middle of chain) + 2 Undecaprenyl diphosphate  (extracellular space)
   Genes: WP_019192066.1

25. Murein crosslinking transpeptidase 1A:(A2pm->D-ala) (periplasm)
   Two linked disacharide pentapeptide murein units (uncrosslinked, middle of chain) → D-Alanine + Two disacharide linked murein units, pentapeptide crosslinked tetrapeptide (A2pm->D-ala) (middle of chain)  (extracellular space)
   Genes: WP_019192066.1

26. Murein D,D-carboxypeptidase (murein5px4p) (periplasm), EC 3.4.16.4
   H2O + Two disacharide linked murein units, pentapeptide crosslinked tetrapeptide (A2pm->D-ala) (middle of chain) → D-Alanine + Two disacharide linked murein units, tetrapeptide corsslinked tetrapeptide (A2pm->D-ala) (middle of chain)  (extracellular space)
   Genes: WP_019191827.1 or WP_019192216.1

27. Murein crosslinking transpeptidase 1B:(A2pm->A2pm) (periplasm)
   Two linked disacharide pentapeptide murein units (uncrosslinked, middle of chain) → D-Alanyl-D-alanine + Two disacharide linked murein units, pentapeptide corsslinked tripeptide (A2pm->A2pm) (middle of chain)  (extracellular space)
   Genes: WP_019192066.1

28. Murein D,D-carboxypeptidase (murein5p5p) (periplasm), EC 3.4.16.4
   H2O + Two linked disacharide pentapeptide murein units (uncrosslinked, middle of chain) → D-Alanine + Two linked disacharide pentapeptide and tetrapeptide murein units (uncrosslinked, middle of chain)  (extracellular space)
   Genes: WP_019191827.1 or WP_019192216.1

29. Murein D,D-carboxypeptidase (murein5p4p) (periplasm), EC 3.4.16.4
   H2O + Two linked disacharide pentapeptide and tetrapeptide murein units (uncrosslinked, middle of chain) → D-Alanine + Two linked disacharide tetrapeptide murein units (uncrosslinked, middle of chain)  (extracellular space)
   Genes: WP_019191827.1 or WP_019192216.1

30. Murein polymerizing transglycosylase 2 (three linked units)
   Two linked disacharide pentapeptide murein units (uncrosslinked, middle of chain) + Undecaprenyl-diphospho-N-acetylmuramoyl-(N-acetylglucosamine)-L-ala-D-glu-meso-2,6-diaminopimeloyl-D-ala-D-ala → H+ + Three linked disacharide pentapeptide murein units (uncrosslinked, middle of chain) + Undecaprenyl diphosphate  (extracellular space)
   Genes: WP_019192066.1

31. Murein crosslinking transpeptidase 1A:(A2pm->D-ala) (periplasm)
   Three linked disacharide pentapeptide murein units (uncrosslinked, middle of chain) → 2 D-Alanine + Three disacharide linked murein units (pentapeptide crosslinked tetrapeptide (A2pm->D-ala) tetrapeptide corsslinked tetrapeptide (A2pm->D-ala)) (middle of chain)  (extracellular space)
   Genes: WP_019192066.1

32. Murein D,D-carboxypeptidase (murein5px4px4p) (periplasm), EC 3.4.16.4
   H2O + Three disacharide linked murein units (pentapeptide crosslinked tetrapeptide (A2pm->D-ala) tetrapeptide corsslinked tetrapeptide (A2pm->D-ala)) (middle of chain) → D-Alanine + Three disacharide linked murein units (tetrapeptide crosslinked tetrapeptide (A2pm->D-ala) & tetrapeptide corsslinked tetrapeptide (A2pm->D-ala)) (middle of chain)  (extracellular space)
   Genes: WP_019191827.1 or WP_019192216.1

33. Undecaprenyl-diphosphatase (periplasm)
   H2O + Undecaprenyl diphosphate → H+ + Phosphate + Undecaprenyl phosphate  (extracellular space)
   Genes: WP_019191001.1

34. Phosphoglucosamine mutase, EC 5.4.2.10
   D-Glucosamine 1-phosphate ⇌ D-Glucosamine 6-phosphate  (cytosol)
   Genes: WP_019192123.1

35. DTDP-4-dehydrorhamnose reductase, EC 1.1.1.133
   DTDP-4-dehydro-6-deoxy-L-mannose + H+ + NADPH → DTDP-L-rhamnose + NADP+  (cytosol)
   Genes: WP_019190790.1

36. Undecaprenyl-diphosphatase
   H2O + Undecaprenyl diphosphate → H+ + Phosphate + Undecaprenyl phosphate  (cytosol)
   Genes: WP_019191001.1 or WP_019192475.1

37. UDPglucose 6-dehydrogenase, EC 1.1.1.22
   H2O + 2 NAD+ + UDPglucose → 3 H+ + 2 NADH + UDP-D-glucuronate  (cytosol)
   Genes: WP_019190845.1

Genes: WP_019190871.1, WP_019191756.1, WP_019191293.1, WP_019191549.1, WP_019190825.1, WP_019192066.1, WP_019191827.1, WP_019192216.1, WP_034428329.1, WP_019192123.1, WP_019190790.1, WP_019190968.1, WP_034428197.1, WP_034428591.1, WP_019192076.1, WP_019192075.1, WP_019191546.1, WP_019192428.1, WP_019191001.1, WP_019192475.1, WP_019190845.1, WP_019190872.1

Subsystem: Cell Envelope Biosynthesis